One subsystem of EMBL GEMs Magnetospirillum moscoviense BB 1, a genome-scale metabolic model of Magnetospirillum moscoviense BB 1: 16 reactions and 3 genes.
The model file names no subsystems; reactions are grouped by the subsystem or pathway that their identifiers have in BiGG, VMH, KEGG or MetaCyc, so a group may be only a fragment of its pathway.

1. 3 Hydroxyacyl ACPCoA Transacylase
   (R)-3-Hydroxytetradecanoyl-[acyl-carrier protein] + CoA <-> Acyl carrier protein + (R)-3-hydroxytetradecanoyl-coa  (cytosol)

2. PHAPC140
   (R)-3-hydroxytetradecanoyl-coa + Medium-chain length Polyhydroxyalkanoate growing. -> CoA + C14:0-Medium-chain length Polyhydroxyalkanoate.  (cytosol)
   Genes: WP_068499596.1

3. DPHAPC140
   CoA + C14:0-Medium-chain length Polyhydroxyalkanoate. -> (R)-3-hydroxytetradecanoyl-coa + Medium-chain length Polyhydroxyalkanoate growing.  (cytosol)
   Genes: WP_068502571.1

4. 3R  3 Hydroxyacyl CoANADP oxidoreductase, EC 1.1.1.36
   3-Oxotetradecanoyl-CoA + H+ + NADPH <-> NADP+ + (R)-3-hydroxytetradecanoyl-coa  (cytosol)
   Genes: WP_068504114.1

5. PHAPC100
   (R)-Hydroxydecanoyl-CoA + Medium-chain length Polyhydroxyalkanoate growing. -> CoA + C10:0-Medium-chain length Polyhydroxyalkanoate.  (cytosol)
   Genes: WP_068499596.1

6. DPHAPC100
   CoA + C10:0-Medium-chain length Polyhydroxyalkanoate. -> (R)-Hydroxydecanoyl-CoA + Medium-chain length Polyhydroxyalkanoate growing.  (cytosol)
   Genes: WP_068502571.1

7. PHAPC120
   (R)-3-Hydroxydodecanoyl-CoA + Medium-chain length Polyhydroxyalkanoate growing. -> CoA + C12:0-Medium-chain length Polyhydroxyalkanoate.  (cytosol)
   Genes: WP_068499596.1

8. DPHAPC120
   CoA + C12:0-Medium-chain length Polyhydroxyalkanoate. -> (R)-3-Hydroxydodecanoyl-CoA + Medium-chain length Polyhydroxyalkanoate growing.  (cytosol)
   Genes: WP_068502571.1

9. PHAPC121
   (R)-Hydroxydodecanoyl-5-en-CoA + Medium-chain length Polyhydroxyalkanoate growing. -> CoA + C12:1-Medium-chain length Polyhydroxyalkanoate.  (cytosol)
   Genes: WP_068499596.1

10. DPHAPC121
   CoA + C12:1-Medium-chain length Polyhydroxyalkanoate. -> (R)-Hydroxydodecanoyl-5-en-CoA + Medium-chain length Polyhydroxyalkanoate growing.  (cytosol)
   Genes: WP_068502571.1

11. PHAPC141
   (R)-3-hydroxy-cis-myristol-7-eoyl-CoA + Medium-chain length Polyhydroxyalkanoate growing. -> CoA + C14:1-Medium-chain length Polyhydroxyalkanoate.  (cytosol)
   Genes: WP_068499596.1

12. DPHAPC141
   CoA + C14:1-Medium-chain length Polyhydroxyalkanoate. -> (R)-3-hydroxy-cis-myristol-7-eoyl-CoA + Medium-chain length Polyhydroxyalkanoate growing.  (cytosol)
   Genes: WP_068502571.1

13. PHAPC60
   (R)-Hydroxyhexanoyl-CoA + Medium-chain length Polyhydroxyalkanoate growing. -> CoA + C6:0-Medium-chain length Polyhydroxyalkanoate  (cytosol)
   Genes: WP_068499596.1

14. DPHAPC60
   CoA + C6:0-Medium-chain length Polyhydroxyalkanoate -> (R)-Hydroxyhexanoyl-CoA + Medium-chain length Polyhydroxyalkanoate growing.  (cytosol)
   Genes: WP_068502571.1

15. PHAPC80
   (R)-Hydroxyoctanoyl-CoA + Medium-chain length Polyhydroxyalkanoate growing. -> CoA + C8:0-Medium-chain length Polyhydroxyalkanoate.  (cytosol)
   Genes: WP_068499596.1

16. DPHAPC80
   CoA + C8:0-Medium-chain length Polyhydroxyalkanoate. -> (R)-Hydroxyoctanoyl-CoA + Medium-chain length Polyhydroxyalkanoate growing.  (cytosol)
   Genes: WP_068502571.1

Genes: WP_068502571.1, WP_068499596.1, WP_068504114.1

Subsystem: PHAs Metabolism